Organism: Trujillonella endophytica. Proteins placed by automatic annotation (unreviewed entries).

Sub-pathway: 7,8-dihydroneopterin triphosphate from GTP
Step 1 of 1: GTP cyclohydrolase I (EC 3.5.4.16). Genes: folE (SAMN05660991_03169, A0A1H8UZZ2), folE (SAMN05660991_04126, A0A1H8W8E5)
  GTP + H2O = 7,8-dihydroneopterin 3'-triphosphate + formate + H(+) [RHEA:17473]

Pathway: 7,8-dihydroneopterin triphosphate biosynthesis (cofactor biosynthesis) in Trujillonella endophytica.
